One subsystem of EMBL GEMs Pseudooceanicola nitratireducens DSM 29619, a genome-scale metabolic model of Pseudooceanicola nitratireducens DSM 29619: 24 reactions and 25 genes.
The model file names no subsystems; reactions are grouped by the subsystem or pathway that their identifiers have in BiGG, VMH, KEGG or MetaCyc, so a group may be only a fragment of its pathway.

1. Cytochrome oxidase bd (ubiquinol-8: 2 protons) (periplasm)
   2 H+ [cytosol] + 0.5 O2 [cytosol] + Ubiquinol-8 [cytosol] -> H2O [cytosol] + Ubiquinone-8 [cytosol] + 2 H+ [periplasm]
   Genes: WP_093453877.1 and WP_093453880.1

2. Glycerol-3-phosphate dehydrogenase (ubiquinone-8)
   Glycerol 3-phosphate + Ubiquinone-8 -> Dihydroxyacetone phosphate + Ubiquinol-8  (cytosol)
   Genes: WP_093451433.1

3. Glucose dehydrogenase (ubiquinone-8 as acceptor) (periplasm)
   Ubiquinone-8 [cytosol] + D-Glucose [periplasm] + H2O [periplasm] -> Ubiquinol-8 [cytosol] + D-Gluconate [periplasm] + H+ [periplasm]
   Genes: WP_093454062.1

4. Hydrogenase (ubiquinone-8: 2 protons)
   2 H+ [cytosol] + H2 [cytosol] + Ubiquinone-8 [cytosol] -> Ubiquinol-8 [cytosol] + 2 H+ [extracellular space]
   Genes: WP_093447008.1 and HF934_RS13420 [WP_093447015_1] and HF934_RS13415 [WP_093447018_1]

5. Hydrogenase (ubiquinone-8: 2 protons) (periplasm)
   2 H+ [cytosol] + H2 [cytosol] + Ubiquinone-8 [cytosol] -> Ubiquinol-8 [cytosol] + 2 H+ [periplasm]
   Genes: WP_093447008.1 and HF934_RS13420 [WP_093447015_1] and HF934_RS13415 [WP_093447018_1]

6. Hydrogenase (menaquinone8: 2 protons) (periplasm)
   2 H+ [cytosol] + H2 [cytosol] + Menaquinone 8 [cytosol] -> Menaquinol 8 [cytosol] + 2 H+ [periplasm]
   Genes: WP_093447008.1 and HF934_RS13420 [WP_093447015_1] and HF934_RS13415 [WP_093447018_1]

7. L-Lactate dehydrogenase (ubiquinone), EC 1.1.2.3
   L-Lactate + Ubiquinone-8 -> Pyruvate + Ubiquinol-8  (cytosol)
   Genes: WP_093447321.1 or WP_093450443.1

8. L-Lactate dehydrogenase (menaquinone), EC 1.1.2.3
   L-Lactate + Menaquinone 8 -> Menaquinol 8 + Pyruvate  (cytosol)
   Genes: WP_093447321.1 or WP_093450443.1

9. NADH dehydrogenase (menaquinone-8 & 0 protons)
   H+ + Menaquinone 8 + NADH -> Menaquinol 8 + NAD+  (cytosol)
   Genes: WP_093451251.1

10. NADPH Quinone Reductase (Ubiquinone-8)
   H+ + NADPH + Ubiquinone-8 -> NADP+ + Ubiquinol-8  (cytosol)
   Genes: WP_093445884.1 or WP_093449824.1

11. NADPH Quinone Reductase (Menaquinone-8)
   H+ + Menaquinone 8 + NADPH -> Menaquinol 8 + NADP+  (cytosol)
   Genes: WP_093445884.1 or WP_093451251.1

12. NAD transhydrogenase, EC 1.6.1.3
   NAD+ + NADPH -> NADH + NADP+  (cytosol)
   Genes: WP_093447457.1 and WP_093447460.1

13. Nitrite Reductase (NADH), EC 1.7.1.4
   5 H+ + 3 NADH + Nitrite -> 2 H2O + 3 NAD+ + Ammonium  (cytosol)
   Genes: WP_093446857.1 and WP_093446860.1

14. QRr
   H+ + NADPH + Ubiquinone -> NADP+ + Ubiquinol  (cytosol)
   Genes: WP_093450076.1

15. NAD(P) transhydrogenase, EC 1.6.1.1
   NADH [cytosol] + NADP+ [cytosol] + 2 H+ [extracellular space] -> 2 H+ [cytosol] + NAD+ [cytosol] + NADPH [cytosol]
   Genes: WP_093447457.1 and WP_093447460.1

16. NAD(P) transhydrogenase (periplasm), EC 1.6.1.1
   NADH [cytosol] + NADP+ [cytosol] + 2 H+ [periplasm] -> 2 H+ [cytosol] + NAD+ [cytosol] + NADPH [cytosol]
   Genes: WP_093447457.1 and WP_093447460.1

17. Thioredoxin reductase (NADPH), EC 1.8.1.9
   H+ + NADPH + Oxidized thioredoxin -> NADP+ + Reduced thioredoxin  (cytosol)
   Genes: WP_093446197.1 or WP_093447123.1 or WP_093452895.1 or (WP_093446197.1 and WP_093452895.1) or (WP_093448987.1 and WP_093452895.1)

18. CYO1a
   2 H+ [cytosol] + 2 Ferricytochrome c [cytosol] + Ubiquinol [cytosol] -> 2 H+ [extracellular space] + 2 Ferrocytochrome c C42H53FeN8O6S2 [cytosol] + Ubiquinone [cytosol]

19. CYO1b
   0.5 O2 + 2 Ferrocytochrome c C42H53FeN8O6S2 -> H2O + 2 Ferricytochrome c  (cytosol)
   Genes: WP_093446757.1 and HF934_RS13880 [WP_093446762_1] and WP_093446765.1 and WP_093452643.1

20. Hydrogenase (Demethylmenaquinone-8: 2 protons), EC 1.18.99.1
   2-Demethylmenaquinone 8 [cytosol] + 2 H+ [cytosol] + H2 [cytosol] -> 2-Demethylmenaquinol 8 [cytosol] + 2 H+ [extracellular space]
   Genes: WP_093447008.1 and HF934_RS13420 [WP_093447015_1] and HF934_RS13415 [WP_093447018_1]

21. Trimethylamine N-oxide reductase (demethylmenaquinol 8)
   2-Demethylmenaquinol 8 [cytosol] + H+ [extracellular space] + Trimethylamine N-oxide [extracellular space] -> 2-Demethylmenaquinone 8 [cytosol] + H2O [extracellular space] + Trimethylamine [extracellular space]

22. Hydrogenase (Demethylmenaquinone-8: 2 protons) (periplasm), EC 1.18.99.1
   2-Demethylmenaquinone 8 [cytosol] + 2 H+ [cytosol] + H2 [cytosol] -> 2-Demethylmenaquinol 8 [cytosol] + 2 H+ [periplasm]
   Genes: WP_093447008.1 and HF934_RS13420 [WP_093447015_1] and HF934_RS13415 [WP_093447018_1]

23. Thiosulfate Dehydrogenase Demethylmenaquinol 8  periplasm
   2-Demethylmenaquinol 8 [cytosol] + 2 H+ [periplasm] + Thiosulfate [periplasm] -> 2-Demethylmenaquinone 8 [cytosol] + 2 H+ [cytosol] + Hydrogen sulfide [periplasm] + Sulfite [periplasm]

24. NADPH Quinone Reductase (2-Demethylmenaquinone-8)
   2-Demethylmenaquinone 8 + H+ + NADPH -> 2-Demethylmenaquinol 8 + NADP+  (cytosol)
   Genes: WP_093445884.1

Subsystem: Oxidative Phosphorylation